L-arginine degradation via ADI pathway in Vibrio chagasii

Class: Amino-acid degradation. Proteins placed by automatic annotation (unreviewed entries).

Sub-pathway: carbamoyl phosphate from L-arginine
Step 1 of 2: arginine deiminase (EC 3.5.3.6). Genes: arcA (BTO10_21705, A0A2S7V0Q1), arcA (BTO10_22610, A0A2S7V229)
  L-arginine + H2O = L-citrulline + NH4(+) [RHEA:19597]
